A KEGG organism pathway
Organism: Candidatus Ruthia endofausta (Prokaryotes > Bacteria > other Gammaproteobacteria > Ruthturnera)
The steps and any description are KEGG's general ones. This genome's genes are matched to them by orthology.

Interactions and regulation (reference wiring, genes placed by orthology)
  Nitrate/Nitrite is linked to HUE58_05230 [narX] (relation type not given).
  HUE58_05230 [narX] activates HUE58_05225 [narL] by phosphorylation.

Genes
  dnaA (HUE58_05635): chromosomal replication initiator protein DnaA [K02313]
  HUE58_05230: GAF domain-containing protein [K07673; EC 2.7.13.3]
  HUE58_05225: response regulator [K07684]
  glnD (HUE58_02065): [protein-PII] uridylyltransferase [K00990; EC 2.7.7.59]
  glnA (HUE58_02185): type I glutamate--ammonia ligase [K01915; EC 6.3.1.2]
  HUE58_00165: TRAP transporter substrate-binding protein [K11688]
  HUE58_00160: TRAP transporter small permease subunit [K11689]
  HUE58_00155: TRAP transporter large permease subunit [K11690]
  HUE58_03835: hypothetical protein [K13041]
  petA (HUE58_05690): ubiquinol-cytochrome c reductase iron-sulfur subunit [K00411; EC 7.1.1.8]
  HUE58_05685: cytochrome b N-terminal domain-containing protein [K00412]
  HUE58_05680: cytochrome c1 [K00413]
  ccoN (HUE58_05840): cytochrome-c oxidase, cbb3-type subunit I [K00404; EC 7.1.1.9]
  ccoO (HUE58_05845): cytochrome-c oxidase, cbb3-type subunit II [K00405]
  HUE58_05850: cbb3-type cytochrome c oxidase subunit 3 [K00407]
  ccoP (HUE58_05855): cytochrome-c oxidase, cbb3-type subunit III [K00406]
  HUE58_02750: TolC family protein [K12340]

This pathway is Two-component system - Candidatus Ruthia endofausta.
KEGG pathway reo02020
Class: Environmental Information Processing > Signal transduction
